A KEGG organism pathway
Organism: Sphingopyxis granuli (Prokaryotes > Bacteria > Alphaproteobacteria > Sphingopyxis)
Derived from the reference map by orthology, which does not show that the pathway is active here.

Interactions and regulation (reference wiring, genes placed by orthology):
* Key: -> activation, -| inhibition, => induced expression, =| repressed expression, --- binding, -+- dissociation, ..> indirect effect, -/- lost interaction, ... state change.
* Orthophosphate is linked to the complex of pstB + pstA + pstC + pstS (relation type not given)
* Molybdate is linked to the complex of modC + modB + modA (relation type not given)
* L-Amino acid is linked to the complex of metN + aapM + aapJ (relation type not given)
* Lipoprotein is linked to the complex of lolD + lolC (relation type not given)
* Lipopolysaccharide is linked to the complex of lptB/lptB2 + SGRAN_1003 [lptG] (relation type not given)
* Heme is linked to the complex of ccmA + ccmB + ccmC (relation type not given)
* Phospholipid is linked to the complex of metN2 + SGRAN_1612 [mlaD] (relation type not given)

Genes:
* modC (SGRAN_3376): Molybdenum import ATP-binding protein ModC [K02017; EC 7.3.2.5]
* modB (SGRAN_3377): molybdate transport system permease protein [K02018]
* modA (SGRAN_3378): molybdate transport system substrate-binding protein [K02020]
* pstB (SGRAN_2398): Phosphate import ATP-binding protein PstB [K02036; EC 7.3.2.1]
* pstC (SGRAN_2396): phosphate transport system permease protein [K02037]
* pstA (SGRAN_2397): phosphate transport system permease protein [K02038]
* pstS (SGRAN_2395): phosphate transport system substrate-binding protein [K02040]
* metN2 (SGRAN_1270): phospholipid/cholesterol/gamma-HCH transport system ATP-binding protein [K02065]
* SGRAN_1612: ABC-type transport system periplasmic component [K02067]
* ccmA (SGRAN_3096): Cytochrome c biogenesis ATP-binding export protein CcmA [K02193; EC 7.6.2.5]
* ccmB (SGRAN_3097): heme exporter protein B [K02194]
* ccmC (SGRAN_2655): heme exporter protein C [K02195]
* lptB (SGRAN_0356): Lipopolysaccharide export system ATP-binding protein LptB [K06861; EC 7.5.2.5]
* lptB2 (SGRAN_0653): Lipopolysaccharide export system ATP-binding protein LptB [K06861; EC 7.5.2.5]
* lolC (SGRAN_1955): lipoprotein-releasing system permease protein [K09808]
* lolD (SGRAN_1956): lipoprotein-releasing system ATP-binding protein [K09810; EC 7.6.2.-]
* ftsX (SGRAN_4162): cell division transport system permease protein [K09811]
* ftsE (SGRAN_4163): cell division transport system ATP-binding protein [K09812]
* aapJ (SGRAN_0139): general L-amino acid transport system substrate-binding protein [K09969]
* aapM (SGRAN_0140): general L-amino acid transport system permease protein [K09970, K09971]
* metN (SGRAN_0142): Methionine import ATP-binding protein MetN [K09972; EC 7.4.2.1]
* SGRAN_1003: Permease YjgP/YjgQ [K11720]
* cydC (SGRAN_0618): ATP-binding cassette, subfamily C, bacterial CydC [K16012]
* cydD (SGRAN_0617): ATP-binding cassette, subfamily C, bacterial CydD [K16013]
* msbA (SGRAN_3960): ATP-binding cassette, subfamily B, heavy metal transporter [K24821]

The pathway described above: ABC transporters - Sphingopyxis granuli
KEGG pathway sgi02010
Class: Environmental Information Processing > Membrane transport
